Phospholipid metabolism in Cicer arietinum

Class: Lipid metabolism. Proteins placed by automatic annotation (unreviewed entries).

Other members. Genes: LOC101489365 (A0A1S2YW72)
